MapMan bin: RNA biosynthesis > RNA polymerase II-dependent transcription > transcription co-activation > TFIId complex > component TAF15
Species: Actinidia chinensis
Database: MapMan bin assignment (PLAZA 5.0)
Identifier: 15.3.4.2.10
Parent bin: RNA biosynthesis > RNA polymerase II-dependent transcription > transcription co-activation > TFIId complex

Genes assigned to this bin (2):
- Actinidia04089
- Actinidia04317
